# Chromatin organisation > post-translational histone modification > histone arginine methylation > TDRD3-TOP3B methyl-arginine reader complex

Organism: Triticum aestivum
Source: MapMan bin assignment (PLAZA 5.0)

Chromatin organisation > post-translational histone modification > histone arginine methylation > TDRD3-TOP3B methyl-arginine reader complex > reader component TDRD3 (3):
- LOC123060473 (tudor domain-containing protein 3)
- LOC123077547 (tudor domain-containing protein 3)
- LOC123069023 (tudor domain-containing protein 3)

Chromatin organisation > post-translational histone modification > histone arginine methylation > TDRD3-TOP3B methyl-arginine reader complex > topoisomerase component TOP3b (3):
LOC123104259 LOC123112523 LOC123122023

Identifier: 12.3.4.3
Parent bin: Chromatin organisation > post-translational histone modification > histone arginine methylation
Child terms with annotated genes: Chromatin organisation > post-translational histone modification > histone arginine methylation > TDRD3-TOP3B methyl-arginine reader complex > reader component TDRD3 (3); Chromatin organisation > post-translational histone modification > histone arginine methylation > TDRD3-TOP3B methyl-arginine reader complex > topoisomerase component TOP3b (3)
